Organism: Dacryopinax primogenitus. Proteins placed by automatic annotation (unreviewed entries).

Member: deoxyhypusine monooxygenase (EC 1.14.99.29). Genes: LIA1 (DACRYDRAFT_21537, M5FZ66)
  [eIF5A protein]-deoxyhypusine + AH2 + O2 = [eIF5A protein]-hypusine + A + H2O [RHEA:14101]

Pathway: eIF5A hypusination (protein modification) in Dacryopinax primogenitus.
